Organism: Halorientalis pallida. Proteins placed by automatic annotation (unreviewed entries).

Member: pyridoxal 5'-phosphate synthase (glutamine hydrolyzing) (EC 4.3.3.6). Genes: pdxS (EAF64_03240, A0A498L046)
  aldehydo-D-ribose 5-phosphate + D-glyceraldehyde 3-phosphate + L-glutamine = pyridoxal 5'-phosphate + L-glutamate + phosphate + 3 H2O + H(+) [RHEA:31507]
Member: pyridoxal 5'-phosphate synthase (glutamine hydrolyzing) (EC 4.3.3.6); glutaminase (EC 3.5.1.2). Genes: pdxT (EAF64_16140, A0A498L181)
  aldehydo-D-ribose 5-phosphate + D-glyceraldehyde 3-phosphate + L-glutamine = pyridoxal 5'-phosphate + L-glutamate + phosphate + 3 H2O + H(+) [RHEA:31507]
  L-glutamine + H2O = L-glutamate + NH4(+) [RHEA:15889]

Pathway: pyridoxal 5'-phosphate biosynthesis (cofactor biosynthesis) in Halorientalis pallida.
